Glycine biosynthesis in Paenibacillus oryzae

Class: Amino-acid biosynthesis. Proteins placed by automatic annotation (unreviewed entries).

Sub-pathway: glycine from L-serine
Step 1 of 1: glycine hydroxymethyltransferase (EC 2.1.2.1). Genes: glyA (A7K91_06675, A0A1A5YDF7), glyA (A7K91_19965, A0A1A5YI38)
  (6R)-5,10-methylene-5,6,7,8-tetrahydrofolate + glycine + H2O = (6S)-5,6,7,8-tetrahydrofolate + L-serine [RHEA:15481]
